A KEGG organism pathway
Organism: Pectobacterium sinaloense (Prokaryotes > Bacteria > Enterobacteria > Pectobacterium)
Projected from a reference pathway through KEGG orthologs, so not all of it need apply to this organism.
Only part of this genome's gene assignments is listed here.

Reaction sequence 1 (genes listed for only part of it):
(1) 5-Phospho-alpha-D-ribose 1-diphosphate + L-Glutamine => 5-Phosphoribosylamine. 5-Phosphoribosylamine + Diphosphate + L-Glutamate <=> L-Glutamine + 5-Phospho-alpha-D-ribose 1-diphosphate + H2O (R01072, EC 2.4.2.14). Catalysed by amidophosphoribosyltransferase: purF (ACSJGL_04430).
(2) 5-Phosphoribosylamine => 5'-Phosphoribosylglycinamide. Reaction R04144.
(3) 5'-Phosphoribosylglycinamide => 5'-Phosphoribosyl-N-formylglycinamide. Reaction R04325 or R06974.
(4) 5'-Phosphoribosyl-N-formylglycinamide => 2-(Formamido)-N1-(5'-phosphoribosyl)acetamidine. ATP + 5'-Phosphoribosyl-N-formylglycinamide + L-Glutamine + H2O <=> ADP + Orthophosphate + 2-(Formamido)-N1-(5'-phosphoribosyl)acetamidine + L-Glutamate (R04463, EC 6.3.5.3). Catalysed by phosphoribosylformylglycinamidine synthase: purL (ACSJGL_03370).
(5) 2-(Formamido)-N1-(5'-phosphoribosyl)acetamidine => Aminoimidazole ribotide. ATP + 2-(Formamido)-N1-(5'-phosphoribosyl)acetamidine <=> ADP + Orthophosphate + Aminoimidazole ribotide (R04208, EC 6.3.3.1). Catalysed by phosphoribosylformylglycinamidine cyclo-ligase: purM (ACSJGL_12675).
(6) Aminoimidazole ribotide => 5-Carboxyamino-1-(5-phospho-D-ribosyl)imidazole. ATP + Aminoimidazole ribotide + HCO3- <=> ADP + Orthophosphate + 5-Carboxyamino-1-(5-phospho-D-ribosyl)imidazole (R07404, EC 6.3.4.18). Catalysed by 5-(carboxyamino)imidazole ribonucleotide synthase: purK (ACSJGL_03935).
(7) 5-Carboxyamino-1-(5-phospho-D-ribosyl)imidazole <=> 1-(5-Phospho-D-ribosyl)-5-amino-4-imidazolecarboxylate. Reaction R07405.
(8) 1-(5-Phospho-D-ribosyl)-5-amino-4-imidazolecarboxylate <=> 1-(5'-Phosphoribosyl)-5-amino-4-(N-succinocarboxamide)-imidazole. Reaction R04591.
(9) 1-(5'-Phosphoribosyl)-5-amino-4-(N-succinocarboxamide)-imidazole <=> 1-(5'-Phosphoribosyl)-5-amino-4-imidazolecarboxamide. 1-(5'-Phosphoribosyl)-5-amino-4-(N-succinocarboxamide)-imidazole <=> Fumarate + 1-(5'-Phosphoribosyl)-5-amino-4-imidazolecarboxamide (R04559, EC 4.3.2.2). Catalysed by adenylosuccinate lyase: purB (ACSJGL_09370).
(10) 1-(5'-Phosphoribosyl)-5-amino-4-imidazolecarboxamide => 1-(5'-Phosphoribosyl)-5-formamido-4-imidazolecarboxamide. 10-Formyltetrahydrofolate + 1-(5'-Phosphoribosyl)-5-amino-4-imidazolecarboxamide <=> Tetrahydrofolate + 1-(5'-Phosphoribosyl)-5-formamido-4-imidazolecarboxamide (R04560, EC 2.1.2.3). Catalysed by phosphoribosylaminoimidazolecarboxamide formyltransferase / IMP cyclohydrolase: purH (ACSJGL_16750).
(11) 1-(5'-Phosphoribosyl)-5-formamido-4-imidazolecarboxamide <=> IMP. IMP + H2O <=> 1-(5'-Phosphoribosyl)-5-formamido-4-imidazolecarboxamide (R01127, EC 3.5.4.10). Catalysed by phosphoribosylaminoimidazolecarboxamide formyltransferase / IMP cyclohydrolase: purH.

Reaction sequence 2 (genes listed for only part of it):
(1) IMP => N6-(1,2-Dicarboxyethyl)-AMP. Reaction R01135.
(2) N6-(1,2-Dicarboxyethyl)-AMP => AMP. N6-(1,2-Dicarboxyethyl)-AMP <=> Fumarate + AMP (R01083, EC 4.3.2.2). Catalysed by adenylosuccinate lyase: purB.
(3) AMP <=> ADP. Reaction R00127 or R00333.
(4) ADP <=> ATP. ATP + NDP <=> ADP + Nucleoside triphosphate (R00331, EC 2.7.4.6). Catalysed by nucleoside-diphosphate kinase: ndk (ACSJGL_03535).

Reaction sequence 3 (genes listed for only part of it):
(1) GMP => Guanosine. GMP + H2O <=> Guanosine + Orthophosphate (R01227, EC 3.1.3.-). Catalysed by GMP/IMP 5'-nucleotidase: yrfG (ACSJGL_20130).
(2) Guanosine <=> Guanine. Guanosine + Orthophosphate <=> Guanine + alpha-D-Ribose 1-phosphate (R02147, EC 2.4.2.1). Catalysed by purine-nucleoside phosphorylase: deoD (ACSJGL_15025).
(3) Guanine => Xanthine. Reaction R01676.
(4) Xanthine => Urate. Reaction R02103 or R02107.

Further reactions:
IMP => Inosine. IMP + H2O <=> Inosine + Orthophosphate (R01126, EC 3.1.3.-). Catalysed by GMP/IMP 5'-nucleotidase: yrfG.
Adenosine => Inosine. Adenosine + H2O <=> Inosine + Ammonia (R01560, EC 3.5.4.4). Catalysed by adenosine deaminase: add (ACSJGL_08565).
Inosine <=> Hypoxanthine. Inosine + Orthophosphate <=> Hypoxanthine + alpha-D-Ribose 1-phosphate (R01863, EC 2.4.2.1). Catalysed by purine-nucleoside phosphorylase: deoD.
(S)-Allantoin <=> Allantoate. (S)-Allantoin + H2O <=> Allantoate (R02425, EC 3.5.2.5). Catalysed by allantoinase: puuE (ACSJGL_14595).
GDP <=> GTP. ATP + GDP <=> ADP + GTP (R00330, EC 2.7.4.6). Catalysed by nucleoside-diphosphate kinase: ndk.
D-Ribose 5-phosphate => 5-Phospho-alpha-D-ribose 1-diphosphate. ATP + D-Ribose 5-phosphate <=> AMP + 5-Phospho-alpha-D-ribose 1-diphosphate (R01049, EC 2.7.6.1). Catalysed by ribose-phosphate pyrophosphokinase: prs (ACSJGL_08230).
1-(5'-Phosphoribosyl)-5-amino-4-imidazolecarboxamide <=> 5-Amino-4-imidazolecarboxyamide. 1-(5'-Phosphoribosyl)-5-amino-4-imidazolecarboxamide + Diphosphate <=> 5-Amino-4-imidazolecarboxyamide + 5-Phospho-alpha-D-ribose 1-diphosphate (R04378, EC 2.4.2.7). Catalysed by adenine phosphoribosyltransferase: apt (ACSJGL_12920).
Hypoxanthine => IMP. IMP + Diphosphate <=> Hypoxanthine + 5-Phospho-alpha-D-ribose 1-diphosphate (R01132, EC 2.4.2.8). Catalysed by hypoxanthine phosphoribosyltransferase: hpt (ACSJGL_03005).
Adenine <=> Deoxyadenosine. Deoxyadenosine + Orthophosphate <=> Adenine + 2-Deoxy-D-ribose 1-phosphate (R02557, EC 2.4.2.1). Catalysed by purine-nucleoside phosphorylase: deoD.
dADP <=> dATP. ATP + dADP <=> ADP + dATP (R01137, EC 2.7.4.6). Catalysed by nucleoside-diphosphate kinase: ndk.
dAMP <=> Deoxyadenosine. dAMP + H2O <=> Deoxyadenosine + Orthophosphate (R02088, EC 3.1.3.89). Catalysed by 5'-deoxynucleotidase: yfbR (ACSJGL_04515).
Deoxyadenosine => Deoxyinosine. Deoxyadenosine + H2O <=> Deoxyinosine + Ammonia (R02556, EC 3.5.4.4). Catalysed by adenosine deaminase: add.
Deoxyinosine <=> Hypoxanthine. Deoxyinosine + Orthophosphate <=> Hypoxanthine + 2-Deoxy-D-ribose 1-phosphate (R02748, EC 2.4.2.1). Catalysed by purine-nucleoside phosphorylase: deoD.
AMP <=> Adenine. AMP + Diphosphate <=> Adenine + 5-Phospho-alpha-D-ribose 1-diphosphate (R00190, EC 2.4.2.7). Catalysed by adenine phosphoribosyltransferase: apt.
Adenosine <=> Adenine. Adenosine + Orthophosphate <=> Adenine + alpha-D-Ribose 1-phosphate (R01561, EC 2.4.2.1). Catalysed by purine-nucleoside phosphorylase: deoD.
Xanthine => Xanthosine 5'-phosphate. Xanthosine 5'-phosphate + Diphosphate <=> Xanthine + 5-Phospho-alpha-D-ribose 1-diphosphate (R02142, EC 2.4.2.22, 2.4.2.8). Catalysed by hypoxanthine phosphoribosyltransferase: hpt; xanthine phosphoribosyltransferase: gpt (ACSJGL_02325).
Xanthosine <=> Xanthine. Xanthosine + Orthophosphate <=> Xanthine + alpha-D-Ribose 1-phosphate (R02297, EC 2.4.2.1). Catalysed by purine-nucleoside phosphorylase: deoD.
ATP => AMP. ATP + H2O <=> AMP + Diphosphate (R00087, EC 3.6.1.9). Catalysed by nucleoside triphosphate diphosphatase: mazG (ACSJGL_01785).
3',5'-Cyclic AMP => AMP. 3',5'-Cyclic AMP + H2O <=> AMP (R00191, EC 3.1.4.53). Catalysed by 3',5'-cyclic-AMP phosphodiesterase: cpdA (ACSJGL_16230).
ATP => dATP. ATP + Formate <=> dATP + CO2 + H2O (R11634, EC 1.1.98.6). Catalysed by ribonucleoside-triphosphate reductase (formate): nrdD (ACSJGL_15995).
Guanine => GMP. GMP + Diphosphate <=> Guanine + 5-Phospho-alpha-D-ribose 1-diphosphate (R01229, EC 2.4.2.22, 2.4.2.8). Catalysed by hypoxanthine phosphoribosyltransferase: hpt; xanthine phosphoribosyltransferase: gpt.
dGDP <=> dGTP. ATP + dGDP <=> ADP + dGTP (R01857, EC 2.7.4.6). Catalysed by nucleoside-diphosphate kinase: ndk.
dGMP <=> Deoxyguanosine. dGMP + H2O <=> Deoxyguanosine + Orthophosphate (R01968, EC 3.1.3.89). Catalysed by 5'-deoxynucleotidase: yfbR.
N6-Succino-2-amino-2'-deoxyadenylate => dZMP. N6-Succino-2-amino-2'-deoxyadenylate <=> dZMP + Fumarate (R12851, EC 4.3.2.2). Catalysed by adenylosuccinate lyase: purB.
dZDP => dZTP. dZDP + ATP <=> dZTP + ADP (R12853, EC 2.7.4.6). Catalysed by nucleoside-diphosphate kinase: ndk.
Deoxyguanosine <=> Guanine. Deoxyguanosine + Orthophosphate <=> Guanine + 2-Deoxy-D-ribose 1-phosphate (R01969, EC 2.4.2.1). Catalysed by purine-nucleoside phosphorylase: deoD.
GTP => GMP. GTP + H2O <=> GMP + Diphosphate (R00426, EC 3.6.1.9). Catalysed by nucleoside triphosphate diphosphatase: mazG.
GTP => Guanosine 3'-diphosphate 5'-triphosphate. ATP + GTP <=> AMP + Guanosine 3'-diphosphate 5'-triphosphate (R00429, EC 2.7.6.5). Catalysed by GTP pyrophosphokinase: relA (ACSJGL_01780); GTP diphosphokinase / guanosine-3',5'-bis(diphosphate) 3'-diphosphatase: spoT (ACSJGL_18055).
Guanosine 3',5'-bis(diphosphate) <=> GDP. Guanosine 3',5'-bis(diphosphate) + H2O <=> GDP + Diphosphate (R00336, EC 3.1.7.2). Catalysed by GTP diphosphokinase / guanosine-3',5'-bis(diphosphate) 3'-diphosphatase: spoT.
GTP => dGTP. GTP + Formate <=> dGTP + CO2 + H2O (R11633, EC 1.1.98.6). Catalysed by ribonucleoside-triphosphate reductase (formate): nrdD.
IDP <=> ITP. ATP + IDP <=> ADP + ITP (R00722, EC 2.7.4.6). Catalysed by nucleoside-diphosphate kinase: ndk.
ITP => IMP. ITP + H2O <=> IMP + Diphosphate (R00720, EC 3.6.1.66, 3.6.1.8). Catalysed by nucleoside triphosphate diphosphatase: mazG.
ADP-ribose => D-Ribose 5-phosphate. ADP-ribose + H2O <=> AMP + D-Ribose 5-phosphate (R01054, EC 3.6.1.-). Catalysed by ADP compounds hydrolase: nudE (ACSJGL_20140).
alpha-D-Ribose 1-phosphate <=> D-Ribose 5-phosphate (R01057, EC 5.4.2.2, 5.4.2.7). Catalysed by phosphoglucomutase: pgm (ACSJGL_12290); phosphopentomutase: deoB (ACSJGL_15030).
dIDP <=> dITP. ATP + dIDP <=> ADP + dITP (R03530, EC 2.7.4.6). Catalysed by nucleoside-diphosphate kinase: ndk.
Sulfate => Adenylyl sulfate. ATP + Sulfate <=> Diphosphate + Adenylyl sulfate (R00529, EC 2.7.7.4). Catalysed by sulfate adenylyltransferase subunit 1: cysN (ACSJGL_01910); sulfate adenylyltransferase subunit 2: cysD (ACSJGL_01905).
Adenylyl sulfate => 3'-Phosphoadenylyl sulfate. ATP + Adenylyl sulfate <=> ADP + 3'-Phosphoadenylyl sulfate (R00509, EC 2.7.1.25). Catalysed by adenylylsulfate kinase: cysC (ACSJGL_01915).

The pathway described above: Purine metabolism - Pectobacterium sinaloense
KEGG pathway psia00230
Class: Metabolism > Nucleotide metabolism

Modules complete in this genome:
De novo purine biosynthesis, PRPP + glutamine => IMP (M00048)
Adenine ribonucleotide biosynthesis, IMP => ADP,ATP (M00049)
PRPP biosynthesis, ribose-5P => PRPP (M00005)
